Organism: Arabidopsis thaliana
Source: MapMan bin assignment (PLAZA 5.0)

Genes assigned to this bin (2):
- RUP1 (Transducin/WD40 repeat-like superfamily protein)
- RUP2 (Transducin/WD40 repeat-like superfamily protein)

MapMan bin: External stimuli response > light > UV-B light > regulatory protein (RUP)
Identifier: 26.1.3.3
Parent bin: External stimuli response > light > UV-B light
